A KEGG organism pathway
Organism: Methylacidiphilum kamchatkense (Prokaryotes > Bacteria > Verrucomicrobiota > Methylacidiphilum)
The steps and any description are KEGG's general ones. This genome's genes are matched to them by orthology.

Reactions
L-Tyrosine <=> 3-(4-Hydroxyphenyl)pyruvate. L-Tyrosine + 2-Oxoglutarate <=> 3-(4-Hydroxyphenyl)pyruvate + L-Glutamate (R00734, EC 2.6.1.1, 2.6.1.9). Catalysed by aspartate aminotransferase: kam1_1387; histidinol-phosphate aminotransferase: kam1_1940.
3,4-Dihydroxyphenylacetaldehyde => 3,4-Dihydroxyphenylacetate. 3,4-Dihydroxyphenylacetaldehyde + NAD+ + H2O <=> 3,4-Dihydroxyphenylacetate + NADH + H+ (R03300, EC 1.2.1.39). Catalysed by phenylacetaldehyde dehydrogenase: kam1_2081, kam1_495.
4-Hydroxyphenylacetaldehyde <=> 4-Hydroxyphenylacetate. 4-Hydroxyphenylacetaldehyde + NAD+ + H2O <=> 4-Hydroxyphenylacetate + NADH + H+ (R02695, EC 1.2.1.39). Catalysed by phenylacetaldehyde dehydrogenase: kam1_2081, kam1_495.
3-(4-Hydroxyphenyl)pyruvate <=> 2-Hydroxy-3-(4-hydroxyphenyl)propenoate (R03342, EC 5.3.2.1). Catalysed by phenylpyruvate tautomerase: kam1_115.
Succinate semialdehyde => Succinate. Succinate semialdehyde + NAD+ + H2O <=> Succinate + NADH + H+ (R00713, EC 1.2.1.16). Catalysed by succinate-semialdehyde dehydrogenase / glutarate-semialdehyde dehydrogenase: kam1_1757.
Succinate semialdehyde => Succinate. Succinate semialdehyde + NADP+ + H2O <=> Succinate + NADPH + H+ (R00714, EC 1.2.1.16, 1.2.1.79). Catalysed by succinate-semialdehyde dehydrogenase / glutarate-semialdehyde dehydrogenase: kam1_1757.
3,4-Dihydroxyphenylethyleneglycol <=> 3,4-Dihydroxymandelaldehyde. 3,4-Dihydroxyphenylethyleneglycol + NAD+ <=> 3,4-Dihydroxymandelaldehyde + NADH + H+ (R04880, EC 1.1.1.1). Catalysed by alcohol dehydrogenase, propanol-preferring: kam1_1881, kam1_617.

Compounds on the reference map, across all species
Pyruvate; Succinate; L-Tyrosine; Fumarate; Phenol; Acetoacetate; Succinate semialdehyde; 3,4-Dihydroxy-L-phenylalanine; Tyramine; Hydroquinone; Homogentisate; L-Noradrenaline; 2,5-Dihydroxybenzoate; 4-Hydroxyphenylacetate; L-Adrenaline; 4-Coumarate; Dopaquinone; 4-Maleylacetoacetate; 3,5-Diiodo-L-tyrosine; 4-Fumarylacetoacetate; 3,4-Dihydroxyphenylacetate; 3-(4-Hydroxyphenyl)pyruvate; Maleic acid; L-Dopachrome; Thyroxine; Rosmarinate; Maleylpyruvate; N-Methyltyramine; Triiodothyronine; 3-Fumarylpyruvate; 3-Iodo-L-tyrosine; 2-Oxohept-3-enedioate; 4-Chlorophenylacetate; Dopamine; 4-Hydroxyphenylacetaldehyde; (R)-3-(4-Hydroxyphenyl)lactate; 3,4-Dihydroxyphenylacetaldehyde; 3-(3,4-Dihydroxyphenyl)pyruvate; 5-Carboxy-2-oxohept-3-enedioate; 5,6-Dihydroxyindole-2-carboxylate; 5-Carboxymethyl-2-hydroxymuconate; 3-Amino-3-(4-hydroxyphenyl)propanoate; 2-Hydroxy-5-carboxymethylmuconate semialdehyde; 4-(L-Alanin-3-yl)-2-hydroxy-cis,cis-muconate 6-semialdehyde; 5-(L-Alanin-3-yl)-2-hydroxy-cis,cis-muconate 6-semialdehyde; 4-Hydroxyphenylacetyl-CoA; 2-Hydroxy-3-(4-hydroxyphenyl)propenoate; 3,4-Dihydroxyphenylethyleneglycol; 3,4-Dihydroxymandelaldehyde; 5,6-Dihydroxyindole; Indole-5,6-quinone; 3,4-Dihydroxymandelate; 3-Methoxy-4-hydroxyphenylacetaldehyde; Homovanillate; 3-Methoxy-4-hydroxyphenylglycolaldehyde; 3-Methoxy-4-hydroxymandelate; Gentisate aldehyde; 3-Methoxytyramine; L-Metanephrine; L-Normetanephrine; 3-Hydroxyphenylacetate; 3-Methoxy-4-hydroxyphenylethyleneglycol; 4-Hydroxyphenylacetylglutamic acid; p-Hydroxyphenylacetylglycine; 2-Hydroxyhepta-2,4-dienedioate; 2-Carboxy-2,3-dihydro-5,6-dihydroxyindole; 4-Hydroxyphenylethanol; Salidroside; Stizolobate; Stizolobinate; Hordenine; 2,4-Dihydroxyhept-2-enedioate; 3,4-Dihydroxyphenylpropanoate; Cysteinyldopa; Phaeomelanin; Eumelanin; 5,6-Indolequinone-2-carboxylic acid; (R)-3-(3,4-Dihydroxyphenyl)lactate

Name of this pathway: Tyrosine metabolism - Methylacidiphilum kamchatkense
KEGG pathway mkc00350
Class: Metabolism > Amino acid metabolism

Related pathways
Citrate cycle (TCA cycle); Phenylalanine metabolism; Phenylalanine, tyrosine and tryptophan biosynthesis; Pyruvate metabolism; Butanoate metabolism
